Riboflavin biosynthesis in Agreia pratensis

Class: Cofactor biosynthesis. Proteins placed by automatic annotation (unreviewed entries).

Sub-pathway: 2-hydroxy-3-oxobutyl phosphate from D-ribulose 5-phosphate
Step 1 of 1: 3,4-dihydroxy-2-butanone-4-phosphate synthase (EC 4.1.99.12); GTP cyclohydrolase II (EC 3.5.4.25). Genes: ribA (SAMN06296010_0451, A0A1X7IF34)
  D-ribulose 5-phosphate = (2S)-2-hydroxy-3-oxobutyl phosphate + formate + H(+) [RHEA:18457]
  GTP + 4 H2O = 2,5-diamino-6-hydroxy-4-(5-phosphoribosylamino)-pyrimidine + formate + 2 phosphate + 3 H(+) [RHEA:23704]

Sub-pathway: 5-amino-6-(D-ribitylamino)uracil from GTP
Step 2 of 4: diaminohydroxyphosphoribosylaminopyrimidine deaminase (EC 3.5.4.26); 5-amino-6-(5-phosphoribosylamino)uracil reductase (EC 1.1.1.193). Genes: SAMN06296010_0449 (A0A1X7IG20)
  2,5-diamino-6-hydroxy-4-(5-phosphoribosylamino)-pyrimidine + H2O + H(+) = 5-amino-6-(5-phospho-D-ribosylamino)uracil + NH4(+) [RHEA:21868]
  5-amino-6-(5-phospho-D-ribitylamino)uracil + NADP(+) = 5-amino-6-(5-phospho-D-ribosylamino)uracil + NADPH + H(+) [RHEA:17845]

Sub-pathway: riboflavin from 2-hydroxy-3-oxobutyl phosphate and 5-amino-6-(D-ribitylamino)uracil
Step 1 of 2: 6,7-dimethyl-8-ribityllumazine synthase (EC 2.5.1.78). Genes: ribH (SAMN06296010_0452, A0A1X7IFS1)
  (2S)-2-hydroxy-3-oxobutyl phosphate + 5-amino-6-(D-ribitylamino)uracil = 6,7-dimethyl-8-(1-D-ribityl)lumazine + phosphate + 2 H2O + H(+) [RHEA:26152]
